MapMan bin: Protein translocation > chloroplast > thylakoid membrane Sec1 translocation system > component SecE1
Species: Lotus japonicus
Database: MapMan bin assignment (PLAZA 5.0)
Identifier: 23.1.5.3
Parent bin: Protein translocation > chloroplast > thylakoid membrane Sec1 translocation system

Genes assigned to this bin (1):
- LjContig00408g0025154
